Aminoacyl-tRNA biosynthesis - Pandoraea commovens
KEGG pathway pcom00970
Organism: Pandoraea commovens (Prokaryotes > Bacteria > Betaproteobacteria > Pandoraea)
The steps and any description are KEGG's general ones. This genome's genes are matched to them by orthology.
Class: Genetic Information Processing > Translation

Reactions
* L-Tyrosine => L-Tyrosyl-tRNA(Tyr). ATP + L-Tyrosine + tRNA(Tyr) <=> AMP + Diphosphate + L-Tyrosyl-tRNA(Tyr) (R02918, EC 6.1.1.1). Catalysed by tyrosyl-tRNA synthetase: tyrS (NTU39_04860).
* L-Alanine => L-Alanyl-tRNA. ATP + L-Alanine + tRNA(Ala) <=> AMP + Diphosphate + L-Alanyl-tRNA (R03038, EC 6.1.1.7). Catalysed by alanyl-tRNA synthetase: alaS (NTU39_17680).
* L-Arginine => L-Arginyl-tRNA(Arg). ATP + L-Arginine + tRNA(Arg) <=> AMP + Diphosphate + L-Arginyl-tRNA(Arg) (R03646, EC 6.1.1.19). Catalysed by arginyl-tRNA synthetase: argS (NTU39_02535).
* L-Asparaginyl-tRNA(Asn) => L-Aspartyl-tRNA(Asn). L-Asparaginyl-tRNA(Asn) + L-Glutamate + Orthophosphate + ADP <=> L-Aspartyl-tRNA(Asn) + L-Glutamine + ATP + H2O (R04212, EC 6.3.5.6). Catalysed by aspartyl-tRNA(Asn)/glutamyl-tRNA(Gln) amidotransferase subunit A: gatA (NTU39_01375), NTU39_18570; aspartyl-tRNA(Asn)/glutamyl-tRNA(Gln) amidotransferase subunit B: gatB (NTU39_01385); aspartyl-tRNA(Asn)/glutamyl-tRNA(Gln) amidotransferase subunit C: gatC (NTU39_01370).
* L-Cysteine => L-Cysteinyl-tRNA(Cys). ATP + L-Cysteine + tRNA(Cys) <=> AMP + Diphosphate + L-Cysteinyl-tRNA(Cys) (R03650, EC 6.1.1.16). Catalysed by cysteinyl-tRNA synthetase: cysS (NTU39_10745).
* L-Glutamine => Glutaminyl-tRNA. ATP + L-Glutamine + tRNA(Gln) <=> AMP + Diphosphate + Glutaminyl-tRNA (R03652, EC 6.1.1.18). Catalysed by glutaminyl-tRNA synthetase: NTU39_09795.
* Glutaminyl-tRNA => L-Glutamyl-tRNA(Gln). Glutaminyl-tRNA + L-Glutamate + Orthophosphate + ADP <=> L-Glutamyl-tRNA(Gln) + L-Glutamine + ATP + H2O (R03905, EC 6.3.5.7). Catalysed by aspartyl-tRNA(Asn)/glutamyl-tRNA(Gln) amidotransferase subunit A: gatA, NTU39_18570; aspartyl-tRNA(Asn)/glutamyl-tRNA(Gln) amidotransferase subunit B: gatB; aspartyl-tRNA(Asn)/glutamyl-tRNA(Gln) amidotransferase subunit C: gatC.
* Glycine => Glycyl-tRNA(Gly). ATP + Glycine + tRNA(Gly) <=> AMP + Diphosphate + Glycyl-tRNA(Gly) (R03654, EC 6.1.1.14). Catalysed by glycyl-tRNA synthetase alpha chain: glyQ (NTU39_23375); glycyl-tRNA synthetase beta chain: glyS (NTU39_23380).
* L-Histidine => L-Histidyl-tRNA(His). ATP + L-Histidine + tRNA(His) <=> AMP + Diphosphate + L-Histidyl-tRNA(His) (R03655, EC 6.1.1.21). Catalysed by histidyl-tRNA synthetase: hisS (NTU39_11010).
* L-Isoleucine => L-Isoleucyl-tRNA(Ile). ATP + L-Isoleucine + tRNA(Ile) <=> AMP + Diphosphate + L-Isoleucyl-tRNA(Ile) (R03656, EC 6.1.1.5). Catalysed by isoleucyl-tRNA synthetase: ileS (NTU39_21040).
* L-Leucine => L-Leucyl-tRNA. ATP + L-Leucine + tRNA(Leu) <=> AMP + Diphosphate + L-Leucyl-tRNA (R03657, EC 6.1.1.4). Catalysed by leucyl-tRNA synthetase: leuS (NTU39_23525).
* L-Lysine => L-Lysyl-tRNA. ATP + L-Lysine + tRNA(Lys) <=> AMP + Diphosphate + L-Lysyl-tRNA (R03658, EC 6.1.1.6). Catalysed by lysyl-tRNA synthetase, class II: lysS (NTU39_10065).
* L-Methionine => L-Methionyl-tRNA. ATP + L-Methionine + tRNA(Met) <=> AMP + Diphosphate + L-Methionyl-tRNA (R03659, EC 6.1.1.10). Catalysed by methionyl-tRNA synthetase: metG (NTU39_07470).
* L-Methionyl-tRNA + 10-Formyltetrahydrofolate <=> Tetrahydrofolate + N-Formylmethionyl-tRNA (R03940, EC 2.1.2.9). Catalysed by methionyl-tRNA formyltransferase: fmt (NTU39_01250), NTU39_11865.
* L-Phenylalanine => L-Phenylalanyl-tRNA(Phe). ATP + L-Phenylalanine + tRNA(Phe) <=> AMP + Diphosphate + L-Phenylalanyl-tRNA(Phe) (R03660, EC 6.1.1.20). Catalysed by phenylalanyl-tRNA synthetase alpha chain: pheS (NTU39_16305); phenylalanyl-tRNA synthetase beta chain: pheT (NTU39_16300).
* L-Proline => L-Prolyl-tRNA(Pro). ATP + L-Proline + tRNA(Pro) <=> AMP + Diphosphate + L-Prolyl-tRNA(Pro) (R03661, EC 6.1.1.15). Catalysed by prolyl-tRNA synthetase: NTU39_23775.
* L-Serine => L-Seryl-tRNA(Ser). ATP + L-Serine + tRNA(Ser) <=> AMP + Diphosphate + L-Seryl-tRNA(Ser) (R03662, EC 6.1.1.11). Catalysed by seryl-tRNA synthetase: serS (NTU39_07650).
* L-Threonine => L-Threonyl-tRNA(Thr). ATP + L-Threonine + tRNA(Thr) <=> AMP + Diphosphate + L-Threonyl-tRNA(Thr) (R03663, EC 6.1.1.3). Catalysed by threonyl-tRNA synthetase: thrS (NTU39_16325).
* L-Tryptophan => L-Tryptophanyl-tRNA(Trp). ATP + L-Tryptophan + tRNA(Trp) <=> AMP + Diphosphate + L-Tryptophanyl-tRNA(Trp) (R03664, EC 6.1.1.2). Catalysed by tryptophanyl-tRNA synthetase: NTU39_10200, trpS (NTU39_26665).
* L-Valine => L-Valyl-tRNA(Val). ATP + L-Valine + tRNA(Val) <=> AMP + Diphosphate + L-Valyl-tRNA(Val) (R03665, EC 6.1.1.9). Catalysed by valyl-tRNA synthetase: NTU39_17635.
* L-Aspartate => L-Aspartyl-tRNA(Asp). tRNA(Asp) + L-Aspartate + ATP <=> L-Aspartyl-tRNA(Asp) + Diphosphate + AMP (R05577, EC 6.1.1.12). Catalysed by aspartyl-tRNA synthetase: aspS (NTU39_04725).
* L-Glutamate => L-Glutamyl-tRNA(Glu). tRNA(Glu) + L-Glutamate + ATP <=> L-Glutamyl-tRNA(Glu) + Diphosphate + AMP (R05578, EC 6.1.1.17). Catalysed by glutamyl-tRNA synthetase: gltX (NTU39_10705).
* L-Serine => L-Seryl-tRNA(Sec). ATP + L-Serine + tRNA(Sec) <=> AMP + Diphosphate + L-Seryl-tRNA(Sec) (R08218, EC 6.1.1.11). Catalysed by seryl-tRNA synthetase: serS.
* L-Seryl-tRNA(Sec) => L-Selenocysteinyl-tRNA(Sec). L-Seryl-tRNA(Sec) + Selenophosphoric acid <=> L-Selenocysteinyl-tRNA(Sec) + Orthophosphate (R08219, EC 2.9.1.1). Catalysed by L-seryl-tRNA(Ser) seleniumtransferase: selA (NTU39_09045).

Other genes on the map
* NTU39_25315: tRNA-Tyr [K14236]
